One subsystem of EMBL GEMs Pseudoalteromonas shioyasakiensis JCM 18891, a genome-scale metabolic model of Pseudoalteromonas shioyasakiensis JCM 18891: 35 reactions and 38 genes.
The model file names no subsystems; reactions are grouped by the subsystem or pathway that their identifiers have in BiGG, VMH, KEGG or MetaCyc, so a group may be only a fragment of its pathway.

- N2-Acetyl-L-ornithine + H2O → Acetate + Ornithine in the cytosol. Acetylornithine deacetylase (EC 3.5.1.16), encoded by argE.
- Carbamoyl phosphate + Ornithine ⇌ L-Citrulline + H+ + Phosphate in the cytosol. Ornithine carbamoyltransferase (EC 2.1.3.3), encoded by PASHI_RS16680.
- L-Aspartate + ATP + L-Citrulline → AMP + N(omega)-(L-Arginino)succinate + H+ + Diphosphate in the cytosol. Argininosuccinate synthase (EC 6.3.4.5), encoded by PASHI_RS16675 or WP_062566417.1.
- N(omega)-(L-Arginino)succinate ⇌ L-Arginine + Fumarate in the cytosol. Argininosuccinate lyase (EC 4.3.2.1), encoded by WP_062566417.1.
- L-Arginine + H+ → Agmatine + CO2 in the cytosol. Arginine decarboxylase (EC 4.1.1.19), encoded by speA or speA or PASHI_RS21720.
- Agmatine + H2O → Putrescine + Urea in the cytosol. Agmatinase (EC 3.5.3.11), encoded by PASHI_RS10215 or speB.
- S-Adenosylmethioninamine + Putrescine → 5-Methylthioadenosine + H+ + Spermidine in the cytosol. Spermidine synthase (EC 2.5.1.16), encoded by speE or PASHI_RS09790 or PASHI_RS17215.
- 5-Methylthioadenosine + H2O → 5-Methylthio-D-ribose + Adenine in the cytosol. Methylthioadenosine nucleosidase (EC 3.2.2.9), encoded by mtnN.
- 5-Methylthio-D-ribose + ATP → ADP + H+ + 5-Methylthio-5-deoxy-D-ribose 1-phosphate in the cytosol. 5-methylthioribose kinase (EC 2.7.1.100), encoded by mtnK.
- 5-Methylthio-5-deoxy-D-ribose 1-phosphate ⇌ 5-Methylthio-5-deoxy-D-ribulose 1-phosphate in the cytosol. 5-methylthioribose-1-phosphate isomerase (EC 5.3.1.23), encoded by mtnA.
- 5-Methylthio-5-deoxy-D-ribulose 1-phosphate → H2O + 2,3-diketo-5-methylthio-1-phosphopentane in the cytosol. 5-Methylthio-5-deoxy-D-ribulose 1-phosphate dehydratase (EC 4.2.1.109), no gene assigned.
- H2O + O2 + 2,3-diketo-5-methylthio-1-phosphopentane → Formate + 2 H+ + Phosphate + 2-keto-4-methylthiobutyrate in the cytosol. 2,3-diketo-5-methylthio-1-phosphopentane degradation reaction, no gene assigned.
- L-Arginine + Succinyl-CoA → CoA + H+ + N2-Succinyl-L-arginine in the cytosol. Arginine succinyltransferase (EC 2.3.1.109), encoded by astA.
- 2 H+ + 2 H2O + N2-Succinyl-L-arginine → CO2 + 2 Ammonium + N2-Succinyl-L-ornithine in the cytosol. Succinylarginine dihydrolase (EC 3.5.3.23), encoded by PASHI_RS18610 or astB.
- 2-Oxoglutarate + N2-Succinyl-L-ornithine → L-Glutamate + N2-Succinyl-L-glutamate 5-semialdehyde in the cytosol. Succinylornithine transaminase (EC 2.6.1.81), encoded by PASHI_RS18610 or PASHI_RS11425 or astB.
- Acetyl-CoA + L-Glutamate → N-Acetyl-L-glutamate + CoA + H+ in the cytosol. N-acetylglutamate synthase (EC 2.3.1.1), encoded by WP_054560939.1 or argA.
- N-Acetyl-L-glutamate + ATP → N-Acetyl-L-glutamyl 5-phosphate + ADP in the cytosol. Acetylglutamate kinase (EC 2.7.2.8), encoded by argB.
- N-Acetyl-L-glutamate 5-semialdehyde + NADP+ + Phosphate ⇌ N-Acetyl-L-glutamyl 5-phosphate + H+ + NADPH in the cytosol. N-acetyl-g-glutamyl-phosphate reductase (EC 1.2.1.38), encoded by argC.
- N2-Acetyl-L-ornithine + 2-Oxoglutarate ⇌ N-Acetyl-L-glutamate 5-semialdehyde + L-Glutamate in the cytosol. Acetylornithine transaminase (EC 2.6.1.11), encoded by PASHI_RS18610 or PASHI_RS11425.
- N-Acetyl-L-glutamate 5-semialdehyde + H2O → Acetate + L-Glutamate 5-semialdehyde in the cytosol. N-acetylornithine deacetylase, encoded by argE.
- L-Glutamate 5-semialdehyde → 1-Pyrroline-5-carboxylate + H+ + H2O in the cytosol. L-glutamate 5-semialdehyde dehydratase (spontaneous), spontaneous (no gene).
- 1-Pyrroline-5-carboxylate + 2 H2O + NAD+ → L-Glutamate + H+ + NADH in the cytosol. 1-pyrroline-5-carboxylate dehydrogenase (EC 1.5.1.12), encoded by putA.
- ATP + L-Glutamate → ADP + L-Glutamate 5-phosphate in the cytosol. Glutamate 5-kinase (EC 2.7.2.11), encoded by proB or proB.
- L-Glutamate 5-phosphate + H+ + NADPH → L-Glutamate 5-semialdehyde + NADP+ + Phosphate in the cytosol. Glutamate-5-semialdehyde dehydrogenase (EC 1.2.1.41), encoded by PASHI_RS18465.
- 1-Pyrroline-5-carboxylate + 2 H+ + NADPH → NADP+ + L-Proline in the cytosol. Pyrroline-5-carboxylate reductase (EC 1.5.1.2), encoded by proC.
- FAD + L-Proline → 1-Pyrroline-5-carboxylate + FADH2 + H+ in the cytosol. Proline dehydrogenase (EC 1.5.99.8), encoded by putA.
- H2O + NAD+ + N2-Succinyl-L-glutamate 5-semialdehyde → 2 H+ + NADH + N2-Succinyl-L-glutamate in the cytosol. Succinylglutamic semialdehyde dehydrogenase (EC 1.2.1.71), encoded by astD or astD.
- H2O + N2-Succinyl-L-glutamate → L-Glutamate + Succinate in the cytosol. Succinylglutamate desuccinylase (EC 3.5.1.96), encoded by astE.
- H+ + Ornithine → CO2 + Putrescine in the cytosol. Ornithine Decarboxylase (EC 4.1.1.17), encoded by PASHI_RS11450 or PASHI_RS21720.
- S-Adenosyl-L-methionine + H+ → S-Adenosylmethioninamine + CO2 in the cytosol. Adenosylmethionine decarboxylase (EC 4.1.1.50), encoded by speD.
- H2O + L-Prolinylglycine → Glycine + L-Proline in the cytosol. Aminopeptidase (pro-gly), encoded by pepA or pepB or pepN.
- L-Arginine + H+ → Agmatine + CO2 in the periplasm. Arginine decarboxylase (EC 4.1.1.19), encoded by speA.
- 2 ATP + L-Glutamine + H2O + Bicarbonate → 2 ADP + Carbamoyl phosphate + L-Glutamate + 2 H+ + Phosphate in the cytosol. Carbamoyl-phosphate synthase (glutamine-hydrolysing) (EC 6.3.5.5), encoded by PASHI_RS19025 or carB or carA or (carB and carA).
- H2O + NAD+ + Succinic semialdehyde → 2 H+ + NADH + Succinate in the cytosol. Succinate-semialdehyde dehydrogenase (NAD) (EC 1.2.1.24), encoded by PASHI_RS13805 or PASHI_RS14150.
- H2O + NADP+ + Succinic semialdehyde → 2 H+ + NADPH + Succinate in the cytosol. Succinate-semialdehyde dehydrogenase (NADP) (EC 1.2.1.79), encoded by PASHI_RS13805 or PASHI_RS14150.

Subsystem: Arginine and proline metabolism